Multi-process regulation > phosphatidylinositol and inositol phosphate system > degradation > 5-phosphatase activities > type-IV inositol-polyphosphate 5-phosphatase
Pisum sativum, MapMan bin assignment (PLAZA 5.0)

Identifier: 27.5.2.4.3
Parent bin: Multi-process regulation > phosphatidylinositol and inositol phosphate system > degradation > 5-phosphatase activities

Genes assigned to this bin (1):
- Psat6g010880
